Pathway: Selenocompound metabolism - Ignavigranum ruoffiae
KEGG pathway iru00450
Organism: Ignavigranum ruoffiae (Prokaryotes > Bacteria > Bacilli > Ignavigranum)
The steps and any description are KEGG's general ones. This genome's genes are matched to them by orthology.
Only part of this genome's gene assignments is listed here.
Class: Metabolism > Metabolism of other amino acids

Reactions
- L-Selenocysteine => L-Alanine + Hydrogen selenide. L-Selenocysteine + Reduced acceptor <=> Hydrogen selenide + L-Alanine + Acceptor (R03599, EC 4.4.1.16). Catalysed by cysteine desulfurase / selenocysteine lyase: M0R79_01005.
- L-Selenocystathionine => Selenohomocysteine. L-Selenocystathionine + H2O <=> Selenohomocysteine + Ammonia + Pyruvate (R04941, EC 4.4.1.13). Catalysed by cysteine-S-conjugate beta-lyase: M0R79_05330.
- L-Selenomethionine => Methaneselenol. L-Selenomethionine + H2O <=> Methaneselenol + Ammonia + 2-Oxobutanoate (R04770, EC 4.4.1.11). Catalysed by methionine-gamma-lyase: megL (M0R79_06040).
- L-Selenomethionine => Selenomethionyl-tRNA(Met). ATP + L-Selenomethionine + tRNA(Met) <=> AMP + Diphosphate + Selenomethionyl-tRNA(Met) (R04773, EC 6.1.1.10). Catalysed by methionyl-tRNA synthetase: metG (M0R79_02345).
- Selenite => Hydrogen selenide. Hydrogen selenide + 3 NADP+ + 3 H2O <=> Selenite + 3 NADPH + 5 H+ (R03596, EC 1.8.1.9). Catalysed by thioredoxin reductase (NADPH): trxB (M0R79_02480).
- Methylselenic acid => Methaneselenol. 2 NADPH + 2 H+ + Methylselenic acid <=> 2 NADP+ + 2 H2O + Methaneselenol (R09372, EC 1.8.1.9). Catalysed by thioredoxin reductase (NADPH): trxB.
